MapMan bin: Protein biosynthesis > ribosome biogenesis > rRNA biosynthesis > rRNA transcription > rDNA transcriptional regulator (MAS2)
Species: Brassica rapa
Database: MapMan bin assignment (PLAZA 5.0)
Identifier: 17.1.1.1.3
Parent bin: Protein biosynthesis > ribosome biogenesis > rRNA biosynthesis > rRNA transcription

Genes assigned to this bin (4):
- BraA04t17534Z
- BraA09t40884Z
- BraA09t35861Z
- BraA09t38617Z
